Organism: Agrococcus casei LMG 22410. Proteins placed by automatic annotation (unreviewed entries).

Sub-pathway: 5-aminolevulinate from L-glutamyl-tRNA(Glu)
Step 1 of 2: glutamyl-tRNA reductase (EC 1.2.1.70). Genes: hemA (CZ674_12915, A0A1R4GM13)
  (S)-4-amino-5-oxopentanoate + tRNA(Glu) + NADP(+) = L-glutamyl-tRNA(Glu) + NADPH + H(+) [RHEA:12344]
Step 2 of 2: glutamate-1-semialdehyde 2,1-aminomutase (EC 5.4.3.8). Genes: hemL (CZ674_12950, A0A1R4GLM1)
  (S)-4-amino-5-oxopentanoate = 5-aminolevulinate [RHEA:14265]

Sub-pathway: coproporphyrinogen-III from 5-aminolevulinate
Step 1 of 4: porphobilinogen synthase (EC 4.2.1.24). Genes: CZ674_12945 (A0A1R4GLD8)
  2 5-aminolevulinate = porphobilinogen + 2 H2O + H(+) [RHEA:24064]
Step 4 of 4: uroporphyrinogen decarboxylase (EC 4.1.1.37). Genes: hemE (CZ674_12920, A0A1R4GLI5)
  uroporphyrinogen III + 4 H(+) = coproporphyrinogen III + 4 CO2 [RHEA:19865]

Pathway: protoporphyrin-IX biosynthesis (porphyrin-containing compound metabolism) in Agrococcus casei LMG 22410.
